Pathway: Novobiocin biosynthesis - Pseudomonas avellanae
KEGG pathway pavl00401
Organism: Pseudomonas avellanae (Prokaryotes > Bacteria > other Gammaproteobacteria > Pseudomonas)
Projected from a reference pathway through KEGG orthologs, so not all of it need apply to this organism.
Class: Metabolism > Biosynthesis of other secondary metabolites

Reactions:
- L-Tyrosine <=> 3-(4-Hydroxyphenyl)pyruvate. L-Tyrosine + 2-Oxoglutarate <=> 3-(4-Hydroxyphenyl)pyruvate + L-Glutamate (R00734, EC 2.6.1.1, 2.6.1.57, 2.6.1.9). Catalysed by aspartate aminotransferase: BKM03_14365; histidinol-phosphate aminotransferase: BKM03_23950; aromatic-amino-acid transaminase: BKM03_18490, BKM03_28065.
- Prephenate => 3-(4-Hydroxyphenyl)pyruvate. Prephenate + NAD+ <=> 3-(4-Hydroxyphenyl)pyruvate + CO2 + NADH + H+ (R01728, EC 1.3.1.12). Catalysed by cyclohexadieny/prephenate dehydrogenase / 3-phosphoshikimate 1-carboxyvinyltransferase: BKM03_21005.
